Ribosome - Halomonas piscis
KEGG pathway hpis03010
Organism: Halomonas piscis (Prokaryotes > Bacteria > other Gammaproteobacteria > Halomonas)
Projected from a reference pathway through KEGG orthologs, so not all of it need apply to this organism.
Class: Genetic Information Processing > Translation

Genes
- rpsA (P1P91_08845): 30S ribosomal protein S1 [K02945]
- rpsB (P1P91_03525): 30S ribosomal protein S2 [K02967]
- rpsC (P1P91_02280): 30S ribosomal protein S3 [K02982]
- rpsD (P1P91_02370): 30S ribosomal protein S4 [K02986]
- rpsE (P1P91_02335): 30S ribosomal protein S5 [K02988]
- rpsF (P1P91_05305): 30S ribosomal protein S6 [K02990]
- rpsG (P1P91_02230): 30S ribosomal protein S7 [K02992]
- rpsH (P1P91_02320): 30S ribosomal protein S8 [K02994]
- rpsI (P1P91_06995): 30S ribosomal protein S9 [K02996]
- rpsJ (P1P91_02245): 30S ribosomal protein S10 [K02946]
- rpsK (P1P91_02365): 30S ribosomal protein S11 [K02948]
- rpsL (P1P91_02225): 30S ribosomal protein S12 [K02950]
- rpsM (P1P91_02360): 30S ribosomal protein S13 [K02952]
- rpsN (P1P91_02315): 30S ribosomal protein S14 [K02954]
- rpsO (P1P91_02880): 30S ribosomal protein S15 [K02956]
- rpsP (P1P91_03275): 30S ribosomal protein S16 [K02959]
- rpsQ (P1P91_02295): 30S ribosomal protein S17 [K02961]
- rpsR (P1P91_05310): 30S ribosomal protein S18 [K02963]
- rpsS (P1P91_02270): 30S ribosomal protein S19 [K02965]
- rpsT (P1P91_02600): 30S ribosomal protein S20 [K02968]
- rpsU (P1P91_04310): 30S ribosomal protein S21 [K02970]
- rplA (P1P91_02200): 50S ribosomal protein L1 [K02863]
- rplB (P1P91_02265): 50S ribosomal protein L2 [K02886]
- rplC (P1P91_02250): 50S ribosomal protein L3 [K02906]
- rplD (P1P91_02255): 50S ribosomal protein L4 [K02926]
- rplE (P1P91_02310): 50S ribosomal protein L5 [K02931]
- rplF (P1P91_02325): 50S ribosomal protein L6 [K02933]
- rplL (P1P91_02210): 50S ribosomal protein L7/L12 [K02935]
- rplI (P1P91_05320): 50S ribosomal protein L9 [K02939]
- rplJ (P1P91_02205): 50S ribosomal protein L10 [K02864]
- rplK (P1P91_02195): 50S ribosomal protein L11 [K02867]
- rplM (P1P91_06990): 50S ribosomal protein L13 [K02871]
- rplN (P1P91_02300): 50S ribosomal protein L14 [K02874]
- rplO (P1P91_02345): 50S ribosomal protein L15 [K02876]
- rplP (P1P91_02285): 50S ribosomal protein L16 [K02878]
- rplQ (P1P91_02380): 50S ribosomal protein L17 [K02879]
- rplR (P1P91_02330): 50S ribosomal protein L18 [K02881]
- rplS (P1P91_03290): 50S ribosomal protein L19 [K02884]
- rplT (P1P91_07885): 50S ribosomal protein L20 [K02887]
- rplU (P1P91_02545): 50S ribosomal protein L21 [K02888]
- rplV (P1P91_02275): 50S ribosomal protein L22 [K02890]
- rplW (P1P91_02260): 50S ribosomal protein L23 [K02892]
- rplX (P1P91_02305): 50S ribosomal protein L24 [K02895]
- P1P91_10705: 50S ribosomal protein L25/general stress protein Ctc [K02897]
- rpmA (P1P91_02550): 50S ribosomal protein L27 [K02899]
- rpmB (P1P91_03475): 50S ribosomal protein L28 [K02902]
- rpmC (P1P91_02290): 50S ribosomal protein L29 [K02904]
- rpmD (P1P91_02340): 50S ribosomal protein L30 [K02907]
- rpmE (P1P91_12755): 50S ribosomal protein L31 [K02909]
- rpmF (P1P91_07235): 50S ribosomal protein L32 [K02911]
- rpmG (P1P91_03480): 50S ribosomal protein L33 [K02913]
- rpmH (P1P91_00415): 50S ribosomal protein L34 [K02914]
- rpmI (P1P91_07880): 50S ribosomal protein L35 [K02916]
- rpmJ (P1P91_02355): 50S ribosomal protein L36 [K02919]
